Organism: Homo sapiens
Evidence: text mining, prediction, high-throughput screens or automatic expansion of pathway diagrams; not curated as such by hand

Text-mined or predicted regulation:
1. Transcription factors without a cited paper, each regulates transcription of [this gene product]: CEBPA, CTCF, E2F1, E2F4, EGR1, ETS1, FOS, FOXA1, HNF4A, STAT1, TFAP2C [PAZAR, DoRothEA confidence D]; DNMT1 [IntAct, DoRothEA confidence D]; JUND [ENCODE-proximal]

Target: MYL6B
Identifier: P14649
Protein name: Myosin light chain 6B